EMBL GEMs Pararhodospirillum photometricum DSM 122: Sulfur metabolism
Organism: Pararhodospirillum photometricum DSM 122
4 reactions and 2 genes.
The model file names no subsystems; reactions are grouped by the subsystem or pathway that their identifiers have in BiGG, VMH, KEGG or MetaCyc, so a group may be only a fragment of its pathway.

reaction | equation | compartment | EC | gene rule | PMID
APSR: Adenosine 5'-phosphosulfate reductase; | Adenosine 5'-phosphosulfate + Reduced thioredoxin => AMP + 2 H+ + Sulfite + Oxidized thioredoxin | cytosol | 1.8.4.10 | WP_014413957.1 | -
SULR3: Sulfite reductase (ferredoxin dependent) | 8 H+ + Sulfite + 3 Ferredoxin (reduced form 4:2) => 3 H2O + Hydrogen sulfide + 3 Ferredoxin (oxidized form 4:2) | cytosol | - | - | -
FDMOtau: FMNH2 dependent monooxygenase | Reduced FMN + O2 + Taurine => Aminoacetaldehyde + FMN + H+ + H2O + Sulfite | cytosol | - | - | -
ALDD31: Aminoacetaldehyde oxidation | Aminoacetaldehyde + H2O + NAD+ => Glycine + 2 H+ + NADH | cytosol | - | WP_014414620.1 | -

Genes: WP_014414620.1, WP_014413957.1